# Cell wall organisation > hemicellulose > xyloglucan > biosynthesis > 1,4-beta-glucan synthase (CSLC)

Organism: Coffea canephora
Source: MapMan bin assignment (PLAZA 5.0)

Genes assigned to this bin (3):
- Cc10_g07720
- Cc08_g06540
- Cc01_g05870

Identifier: 21.2.1.1.1
Parent bin: Cell wall organisation > hemicellulose > xyloglucan > biosynthesis
